Organism: Leersia perrieri
Source: PlantRegMap (part 3 of 4)
Method: promoter scan with the factor's binding motif, no further support

Genes with the motif in their promoter, continued:
LPERR05G19690, LPERR05G19700, LPERR05G19730, LPERR05G19770, LPERR05G19810, LPERR05G19840, LPERR05G19930, LPERR05G19960, LPERR05G19980, LPERR05G19990, LPERR05G20000, LPERR05G20010, LPERR05G20030, LPERR05G20040, LPERR05G20320, LPERR05G20350, LPERR05G20380, LPERR05G20430, LPERR05G20500, LPERR05G20510, LPERR05G20530, LPERR05G20570, LPERR05G20620, LPERR05G20650, LPERR05G20660,
LPERR05G20710, LPERR05G20800, LPERR05G20820, LPERR05G20940, LPERR05G20980, LPERR05G21040, LPERR05G21100, LPERR05G21210, LPERR05G21220, LPERR05G21250, LPERR05G21270, LPERR05G21330, LPERR05G21340, LPERR05G21410, LPERR05G21420, LPERR05G21450, LPERR05G21460, LPERR05G21500, LPERR05G21570, LPERR05G21580, LPERR05G21760, LPERR05G21770, LPERR05G21790, LPERR05G21840, LPERR05G21850,
LPERR05G21860, LPERR05G21870, LPERR05G21880, LPERR05G21980, LPERR05G22050, LPERR05G22080, LPERR05G22300, LPERR05G22350, LPERR05G22380, LPERR05G22390, LPERR05G22420, LPERR05G22430, LPERR05G22450, LPERR05G22460, LPERR05G22550, LPERR05G22560, LPERR05G22570, LPERR05G22580, LPERR05G22750, LPERR05G22760, LPERR05G22810, LPERR05G22940, LPERR05G23010, LPERR05G23040, LPERR05G23060,
LPERR05G23070, LPERR05G23140, LPERR05G23150, LPERR05G23160, LPERR05G23220, LPERR05G23280, LPERR05G23290, LPERR05G23310, LPERR05G23330, LPERR05G23360, LPERR05G23440, LPERR05G23470, LPERR05G23480, LPERR05G23570, LPERR05G23580, LPERR05G23600, LPERR05G23620, LPERR05G23640, LPERR05G23650, LPERR05G23670, LPERR05G23740, LPERR05G23770, LPERR05G23870, LPERR05G23910, LPERR06G00010,
LPERR06G00050, LPERR06G00070, LPERR06G00080, LPERR06G00100, LPERR06G00110, LPERR06G00170, LPERR06G00190, LPERR06G00220, LPERR06G00230, LPERR06G00270, LPERR06G00320, LPERR06G00330, LPERR06G00460, LPERR06G00470, LPERR06G00500, LPERR06G00530, LPERR06G00550, LPERR06G00580, LPERR06G00610, LPERR06G00660, LPERR06G00690, LPERR06G00880, LPERR06G00910, LPERR06G01010, LPERR06G01020,
LPERR06G01030, LPERR06G01060, LPERR06G01080, LPERR06G01090, LPERR06G01110, LPERR06G01160, LPERR06G01180, LPERR06G01190, LPERR06G01230, LPERR06G01280, LPERR06G01420, LPERR06G01460, LPERR06G01500, LPERR06G01550, LPERR06G01560, LPERR06G01570, LPERR06G01720, LPERR06G01740, LPERR06G01850, LPERR06G02020, LPERR06G02100, LPERR06G02110, LPERR06G02150, LPERR06G02180, LPERR06G02200,
LPERR06G02240, LPERR06G02290, LPERR06G02310, LPERR06G02320, LPERR06G02330, LPERR06G02340, LPERR06G02410, LPERR06G02490, LPERR06G02500, LPERR06G02510, LPERR06G02520, LPERR06G02650, LPERR06G02670, LPERR06G02680, LPERR06G02710, LPERR06G02730, LPERR06G02780, LPERR06G02840, LPERR06G02850, LPERR06G02870, LPERR06G02920, LPERR06G02930, LPERR06G02960, LPERR06G02990, LPERR06G03000,
LPERR06G03060, LPERR06G03080, LPERR06G03120, LPERR06G03140, LPERR06G03150, LPERR06G03260, LPERR06G03280, LPERR06G03320, LPERR06G03330, LPERR06G03340, LPERR06G03350, LPERR06G03360, LPERR06G03370, LPERR06G03380, LPERR06G03410, LPERR06G03450, LPERR06G03460, LPERR06G03470, LPERR06G03590, LPERR06G03640, LPERR06G03650, LPERR06G03670, LPERR06G03690, LPERR06G03740, LPERR06G03850,
LPERR06G03890, LPERR06G03900, LPERR06G03990, LPERR06G04000, LPERR06G04020, LPERR06G04030, LPERR06G04070, LPERR06G04130, LPERR06G04150, LPERR06G04190, LPERR06G04210, LPERR06G04220, LPERR06G04310, LPERR06G04520, LPERR06G04530, LPERR06G04640, LPERR06G04650, LPERR06G04660, LPERR06G04700, LPERR06G04730, LPERR06G04800, LPERR06G04850, LPERR06G04920, LPERR06G04960, LPERR06G04990,
LPERR06G05030, LPERR06G05070, LPERR06G05200, LPERR06G05210, LPERR06G05220, LPERR06G05240, LPERR06G05280, LPERR06G05290, LPERR06G05300, LPERR06G05340, LPERR06G05390, LPERR06G05400, LPERR06G05420, LPERR06G05430, LPERR06G05470, LPERR06G05490, LPERR06G05520, LPERR06G05610, LPERR06G05630, LPERR06G05660, LPERR06G05670, LPERR06G05680, LPERR06G05700, LPERR06G05710, LPERR06G05720,
LPERR06G05730, LPERR06G05790, LPERR06G05820, LPERR06G05860, LPERR06G05920, LPERR06G05950, LPERR06G06040, LPERR06G06070, LPERR06G06170, LPERR06G06200, LPERR06G06300, LPERR06G06310, LPERR06G06320, LPERR06G06340, LPERR06G06380, LPERR06G06440, LPERR06G06460, LPERR06G06500, LPERR06G06540, LPERR06G06620, LPERR06G06630, LPERR06G06700, LPERR06G06820, LPERR06G06840, LPERR06G06940,
LPERR06G06960, LPERR06G06970, LPERR06G07090, LPERR06G07100, LPERR06G07120, LPERR06G07130, LPERR06G07160, LPERR06G07170, LPERR06G07250, LPERR06G07280, LPERR06G07380, LPERR06G07390, LPERR06G07400, LPERR06G07560, LPERR06G07680, LPERR06G07700, LPERR06G07760, LPERR06G07770, LPERR06G07850, LPERR06G07880, LPERR06G07980, LPERR06G08000, LPERR06G08060, LPERR06G08070, LPERR06G08080,
LPERR06G08090, LPERR06G08120, LPERR06G08160, LPERR06G08190, LPERR06G08240, LPERR06G08270, LPERR06G08310, LPERR06G08320, LPERR06G08370, LPERR06G08410, LPERR06G08420, LPERR06G08450, LPERR06G08530, LPERR06G08540, LPERR06G08620, LPERR06G08650, LPERR06G08660, LPERR06G08700, LPERR06G08800, LPERR06G08820, LPERR06G08900, LPERR06G08940, LPERR06G08960, LPERR06G09020, LPERR06G09050,
LPERR06G09060, LPERR06G09070, LPERR06G09080, LPERR06G09120, LPERR06G09140, LPERR06G09150, LPERR06G09170, LPERR06G09190, LPERR06G09220, LPERR06G09240, LPERR06G09260, LPERR06G09270, LPERR06G09420, LPERR06G09450, LPERR06G09470, LPERR06G09480, LPERR06G09510, LPERR06G09520, LPERR06G09550, LPERR06G09560, LPERR06G09630, LPERR06G09670, LPERR06G09700, LPERR06G09720, LPERR06G09840,
LPERR06G09860, LPERR06G10040, LPERR06G10100, LPERR06G10150, LPERR06G10230, LPERR06G10290, LPERR06G10330, LPERR06G10360, LPERR06G10400, LPERR06G10410, LPERR06G10570, LPERR06G10630, LPERR06G10640, LPERR06G10660, LPERR06G10690, LPERR06G10740, LPERR06G10880, LPERR06G11040, LPERR06G11050, LPERR06G11060, LPERR06G11130, LPERR06G11170, LPERR06G11180, LPERR06G11220, LPERR06G11280,
LPERR06G11400, LPERR06G11410, LPERR06G11530, LPERR06G11550, LPERR06G11640, LPERR06G11660, LPERR06G11670, LPERR06G11700, LPERR06G11810, LPERR06G11820, LPERR06G11860, LPERR06G11870, LPERR06G12050, LPERR06G12070, LPERR06G12180, LPERR06G12260, LPERR06G12320, LPERR06G12400, LPERR06G12500, LPERR06G12530, LPERR06G12570, LPERR06G12580, LPERR06G12700, LPERR06G12740, LPERR06G12760,
LPERR06G12790, LPERR06G12800, LPERR06G12830, LPERR06G12850, LPERR06G13100, LPERR06G13160, LPERR06G13190, LPERR06G13200, LPERR06G13320, LPERR06G13340, LPERR06G13420, LPERR06G13530, LPERR06G13560, LPERR06G13590, LPERR06G13640, LPERR06G13670, LPERR06G13730, LPERR06G13840, LPERR06G13850, LPERR06G13910, LPERR06G13930, LPERR06G13980, LPERR06G14010, LPERR06G14190, LPERR06G14270,
LPERR06G14290, LPERR06G14320, LPERR06G14390, LPERR06G14400, LPERR06G14430, LPERR06G14460, LPERR06G14540, LPERR06G14650, LPERR06G14680, LPERR06G14780, LPERR06G14810, LPERR06G14820, LPERR06G14880, LPERR06G14900, LPERR06G14980, LPERR06G15010, LPERR06G15060, LPERR06G15110, LPERR06G15150, LPERR06G15160, LPERR06G15170, LPERR06G15210, LPERR06G15330, LPERR06G15350, LPERR06G15360,
LPERR06G15410, LPERR06G15450, LPERR06G15560, LPERR06G15600, LPERR06G15610, LPERR06G15620, LPERR06G15630, LPERR06G15760, LPERR06G15780, LPERR06G15830, LPERR06G15870, LPERR06G15940, LPERR06G16140, LPERR06G16200, LPERR06G16230, LPERR06G16250, LPERR06G16300, LPERR06G16310, LPERR06G16330, LPERR06G16360, LPERR06G16380, LPERR06G16390, LPERR06G16400, LPERR06G16470, LPERR06G16490,
LPERR06G16580, LPERR06G16610, LPERR06G16670, LPERR06G16680, LPERR06G16690, LPERR06G16790, LPERR06G16970, LPERR06G16980, LPERR06G16990, LPERR06G17000, LPERR06G17070, LPERR06G17090, LPERR06G17160, LPERR06G17170, LPERR06G17190, LPERR06G17250, LPERR06G17270, LPERR06G17290, LPERR06G17300, LPERR06G17320, LPERR06G17340, LPERR06G17360, LPERR06G17410, LPERR06G17460, LPERR06G17480,
LPERR06G17540, LPERR06G17600, LPERR06G17680, LPERR06G17700, LPERR06G17770, LPERR06G17780, LPERR06G17790, LPERR06G17800, LPERR06G17820, LPERR06G17830, LPERR06G17870, LPERR06G17880, LPERR06G17920, LPERR06G17980, LPERR06G17990, LPERR06G18070, LPERR06G18120, LPERR06G18130, LPERR06G18140, LPERR06G18240, LPERR06G18250, LPERR06G18270, LPERR06G18340, LPERR06G18360, LPERR06G18380,
LPERR06G18420, LPERR06G18480, LPERR06G18500, LPERR06G18600, LPERR06G18660, LPERR06G18690, LPERR06G18720, LPERR06G18820, LPERR06G18840, LPERR06G18890, LPERR06G18920, LPERR06G18930, LPERR06G18940, LPERR06G18970, LPERR06G18980, LPERR06G19010, LPERR06G19030, LPERR06G19180, LPERR06G19210, LPERR06G19370, LPERR06G19380, LPERR06G19420, LPERR06G19490, LPERR06G19540, LPERR06G19560,
LPERR06G19610, LPERR06G19760, LPERR06G19770, LPERR06G19780, LPERR06G19810, LPERR06G19890, LPERR06G19940, LPERR06G19950, LPERR06G19960, LPERR06G20020, LPERR06G20160, LPERR06G20210, LPERR06G20240, LPERR06G20250, LPERR06G20390, LPERR06G20410, LPERR06G20610, LPERR06G20620, LPERR06G20640, LPERR06G20690, LPERR06G20740, LPERR06G20770, LPERR06G20780, LPERR06G20790, LPERR06G20830,
LPERR06G20850, LPERR06G20880, LPERR06G20930, LPERR06G20940, LPERR06G20970, LPERR06G21100, LPERR06G21110, LPERR06G21230, LPERR06G21260, LPERR06G21350, LPERR06G21360, LPERR06G21370, LPERR06G21570, LPERR06G21590, LPERR06G21660, LPERR06G21710, LPERR06G21740, LPERR06G21770, LPERR06G21790, LPERR06G21800, LPERR06G21820, LPERR06G21860, LPERR06G21880, LPERR06G21890, LPERR06G21900,
LPERR06G21950, LPERR06G21980, LPERR06G21990, LPERR06G22020, LPERR06G22070, LPERR06G22140, LPERR06G22180, LPERR06G22210, LPERR06G22220, LPERR06G22240, LPERR06G22270, LPERR06G22290, LPERR06G22310, LPERR06G22340, LPERR06G22360, LPERR06G22370, LPERR06G22440, LPERR06G22450, LPERR06G22460, LPERR06G22500, LPERR06G22530, LPERR06G22540, LPERR06G22580, LPERR06G22640, LPERR06G22700,
LPERR06G22710, LPERR06G22720, LPERR06G22760, LPERR06G22850, LPERR06G22900, LPERR06G22910, LPERR06G23110, LPERR06G23210, LPERR06G23250, LPERR06G23260, LPERR06G23270, LPERR06G23320, LPERR06G23350, LPERR06G23360, LPERR06G23380, LPERR06G23490, LPERR06G23510, LPERR06G23560, LPERR06G23610, LPERR06G23620, LPERR06G23630, LPERR06G23690, LPERR06G23700, LPERR06G23760, LPERR06G23780,
LPERR06G23800, LPERR06G23810, LPERR06G23830, LPERR06G23850, LPERR07G00030, LPERR07G00140, LPERR07G00310, LPERR07G00370, LPERR07G00390, LPERR07G00430, LPERR07G00460, LPERR07G00490, LPERR07G00540, LPERR07G00590, LPERR07G00630, LPERR07G00650, LPERR07G00720, LPERR07G00760, LPERR07G00820, LPERR07G00830, LPERR07G00910, LPERR07G00980, LPERR07G01040, LPERR07G01120, LPERR07G01130,
LPERR07G01340, LPERR07G01380, LPERR07G01400, LPERR07G01430, LPERR07G01500, LPERR07G01520, LPERR07G01540, LPERR07G01580, LPERR07G01650, LPERR07G01660, LPERR07G01670, LPERR07G01680, LPERR07G01730, LPERR07G01770, LPERR07G01810, LPERR07G01830, LPERR07G01890, LPERR07G01940, LPERR07G02010, LPERR07G02080, LPERR07G02090, LPERR07G02110, LPERR07G02170, LPERR07G02200, LPERR07G02220,
LPERR07G02240, LPERR07G02290, LPERR07G02310, LPERR07G02330, LPERR07G02340, LPERR07G02360, LPERR07G02470, LPERR07G02500, LPERR07G02530, LPERR07G02600, LPERR07G02640, LPERR07G02750, LPERR07G02810, LPERR07G02820, LPERR07G02850, LPERR07G02890, LPERR07G02920, LPERR07G02940, LPERR07G02950, LPERR07G03000, LPERR07G03040, LPERR07G03060, LPERR07G03070, LPERR07G03080, LPERR07G03100,
LPERR07G03290, LPERR07G03330, LPERR07G03350, LPERR07G03360, LPERR07G03370, LPERR07G03440, LPERR07G03460, LPERR07G03470, LPERR07G03480, LPERR07G03500, LPERR07G03510, LPERR07G03550, LPERR07G03570, LPERR07G03610, LPERR07G03700, LPERR07G03710, LPERR07G03750, LPERR07G03810, LPERR07G03820, LPERR07G03850, LPERR07G03860, LPERR07G03900, LPERR07G03970, LPERR07G03990, LPERR07G04000,
LPERR07G04030, LPERR07G04060, LPERR07G04120, LPERR07G04140, LPERR07G04180, LPERR07G04290, LPERR07G04310, LPERR07G04330, LPERR07G04340, LPERR07G04360, LPERR07G04370, LPERR07G04380, LPERR07G04400, LPERR07G04530, LPERR07G04540, LPERR07G04580, LPERR07G04640, LPERR07G04650, LPERR07G04670, LPERR07G04690, LPERR07G04720, LPERR07G04800, LPERR07G04830, LPERR07G04850, LPERR07G04900,
LPERR07G04930, LPERR07G04940, LPERR07G04950, LPERR07G04960, LPERR07G04970, LPERR07G05050, LPERR07G05150, LPERR07G05160, LPERR07G05180, LPERR07G05200, LPERR07G05210, LPERR07G05270, LPERR07G05280, LPERR07G05350, LPERR07G05360, LPERR07G05390, LPERR07G05410, LPERR07G05420, LPERR07G05450, LPERR07G05480, LPERR07G05490, LPERR07G05500, LPERR07G05520, LPERR07G05540, LPERR07G05600,
LPERR07G05680, LPERR07G05690, LPERR07G05700, LPERR07G05720, LPERR07G05740, LPERR07G05760, LPERR07G05840, LPERR07G05900, LPERR07G05910, LPERR07G05960, LPERR07G05980, LPERR07G06010, LPERR07G06080, LPERR07G06090, LPERR07G06120, LPERR07G06150, LPERR07G06160, LPERR07G06190, LPERR07G06210, LPERR07G06230, LPERR07G06260, LPERR07G06280, LPERR07G06290, LPERR07G06350, LPERR07G06370,
LPERR07G06440, LPERR07G06470, LPERR07G06480, LPERR07G06530, LPERR07G06540, LPERR07G06570, LPERR07G06590, LPERR07G06610, LPERR07G06620, LPERR07G06680, LPERR07G06740, LPERR07G06750, LPERR07G06760, LPERR07G06780, LPERR07G06810, LPERR07G06850, LPERR07G06870, LPERR07G06880, LPERR07G06930, LPERR07G06960, LPERR07G07030, LPERR07G07050, LPERR07G07160, LPERR07G07180, LPERR07G07190,
LPERR07G07250, LPERR07G07310, LPERR07G07350, LPERR07G07420, LPERR07G07430, LPERR07G07470, LPERR07G07500, LPERR07G07520, LPERR07G07600, LPERR07G07610, LPERR07G07660, LPERR07G07750, LPERR07G07820, LPERR07G07860, LPERR07G07930, LPERR07G07960, LPERR07G08040, LPERR07G08080, LPERR07G08090, LPERR07G08110, LPERR07G08120, LPERR07G08140, LPERR07G08150, LPERR07G08270, LPERR07G08300,
LPERR07G08320, LPERR07G08350, LPERR07G08390, LPERR07G08430, LPERR07G08560, LPERR07G08570, LPERR07G08580, LPERR07G08720, LPERR07G08800, LPERR07G08810, LPERR07G08830, LPERR07G08930, LPERR07G08950, LPERR07G08960, LPERR07G09000, LPERR07G09040, LPERR07G09050, LPERR07G09120, LPERR07G09170, LPERR07G09200, LPERR07G09230, LPERR07G09250, LPERR07G09260, LPERR07G09380, LPERR07G09390,
LPERR07G09440, LPERR07G09470, LPERR07G09490, LPERR07G09510, LPERR07G09540, LPERR07G09580, LPERR07G09610, LPERR07G09640, LPERR07G09660, LPERR07G09680, LPERR07G09850, LPERR07G09940, LPERR07G09950, LPERR07G10010, LPERR07G10030, LPERR07G10040, LPERR07G10050, LPERR07G10070, LPERR07G10080, LPERR07G10140, LPERR07G10170, LPERR07G10230, LPERR07G10240, LPERR07G10260, LPERR07G10350,
LPERR07G10370, LPERR07G10390, LPERR07G10440, LPERR07G10470, LPERR07G10500, LPERR07G10590, LPERR07G10980, LPERR07G11010, LPERR07G11050, LPERR07G11120, LPERR07G11190, LPERR07G11360, LPERR07G11400, LPERR07G11420, LPERR07G11430, LPERR07G11490, LPERR07G11520, LPERR07G11530, LPERR07G11600, LPERR07G11640, LPERR07G11810, LPERR07G11890, LPERR07G11900, LPERR07G11930, LPERR07G11950,
LPERR07G11970, LPERR07G12000, LPERR07G12080, LPERR07G12120, LPERR07G12130, LPERR07G12150, LPERR07G12160, LPERR07G12220, LPERR07G12250, LPERR07G12280, LPERR07G12360, LPERR07G12380, LPERR07G12390, LPERR07G12430, LPERR07G12460, LPERR07G12600, LPERR07G12610, LPERR07G12670, LPERR07G12680, LPERR07G12690, LPERR07G12720, LPERR07G12760, LPERR07G12790, LPERR07G12850, LPERR07G12930,
LPERR07G12950, LPERR07G13010, LPERR07G13060, LPERR07G13070, LPERR07G13110, LPERR07G13130, LPERR07G13160, LPERR07G13170, LPERR07G13180, LPERR07G13200, LPERR07G13210, LPERR07G13220, LPERR07G13230, LPERR07G13490, LPERR07G13540, LPERR07G13590, LPERR07G13650, LPERR07G13690, LPERR07G13700, LPERR07G13760, LPERR07G13770, LPERR07G13810, LPERR07G13830, LPERR07G13850, LPERR07G13990,
LPERR07G14080, LPERR07G14140, LPERR07G14260, LPERR07G14400, LPERR07G14410, LPERR07G14630, LPERR07G14710, LPERR07G14720, LPERR07G14730, LPERR07G14810, LPERR07G14860, LPERR07G14910, LPERR07G14980, LPERR07G14990, LPERR07G15000, LPERR07G15120, LPERR07G15210, LPERR07G15250, LPERR07G15280, LPERR07G15310, LPERR07G15330, LPERR07G15340, LPERR07G15390, LPERR07G15430, LPERR07G15530,
LPERR07G15560, LPERR07G15620, LPERR07G15680, LPERR07G15690, LPERR07G15720, LPERR07G15740, LPERR07G15780, LPERR07G15800, LPERR07G15820, LPERR07G15830, LPERR07G15850, LPERR07G15880, LPERR07G15920, LPERR07G16010, LPERR07G16030, LPERR07G16060, LPERR07G16110, LPERR07G16170, LPERR07G16220, LPERR07G16340, LPERR07G16360, LPERR07G16390, LPERR07G16530, LPERR07G16550, LPERR07G16590,
LPERR07G16650, LPERR07G16670, LPERR07G16690, LPERR07G16720, LPERR07G16770, LPERR07G16870, LPERR07G16970, LPERR07G16980, LPERR07G16990, LPERR07G17030, LPERR07G17060, LPERR07G17190, LPERR07G17230, LPERR07G17260, LPERR07G17270, LPERR07G17280, LPERR07G17330, LPERR07G17390, LPERR07G17470, LPERR07G17520, LPERR07G17600, LPERR07G17630, LPERR07G17740, LPERR07G17750, LPERR07G17770,
LPERR07G17810, LPERR07G17830, LPERR07G17930, LPERR07G17950, LPERR07G18020, LPERR07G18060, LPERR07G18130, LPERR07G18140, LPERR07G18210, LPERR07G18260, LPERR07G18280, LPERR07G18320, LPERR07G18360, LPERR07G18430, LPERR07G18440, LPERR07G18460, LPERR07G18480, LPERR07G18550, LPERR07G18560, LPERR07G18570, LPERR07G18690, LPERR07G18700, LPERR07G18710, LPERR07G18720, LPERR07G18780,
LPERR07G18790, LPERR07G18810, LPERR07G18880, LPERR07G18940, LPERR07G18990, LPERR07G19060, LPERR07G19090, LPERR07G19120, LPERR07G19190, LPERR07G19220, LPERR07G19290, LPERR07G19310, LPERR07G19320, LPERR07G19330, LPERR07G19340, LPERR07G19480, LPERR07G19490, LPERR07G19530, LPERR07G19550, LPERR07G19620, LPERR07G19650, LPERR07G19740, LPERR07G19750, LPERR07G19790, LPERR07G19820,
LPERR07G19840, LPERR07G19850, LPERR07G19860, LPERR07G19890, LPERR07G19920, LPERR07G19960, LPERR07G19970, LPERR07G19990, LPERR07G20000, LPERR07G20010, LPERR07G20020, LPERR07G20030, LPERR07G20050, LPERR07G20140, LPERR07G20200, LPERR07G20210, LPERR07G20230, LPERR07G20280, LPERR07G20440, LPERR07G20450, LPERR07G20480, LPERR07G20500, LPERR07G20540, LPERR07G20550, LPERR07G20560,
LPERR07G20600, LPERR07G20620, LPERR07G20680, LPERR07G20750, LPERR07G20900, LPERR07G20930, LPERR07G20940, LPERR07G20970, LPERR07G21020, LPERR07G21080, LPERR07G21130, LPERR07G21160, LPERR07G21170, LPERR07G21180, LPERR07G21190, LPERR07G21210, LPERR07G21260, LPERR07G21420, LPERR07G21460, LPERR07G21510, LPERR07G21570, LPERR07G21620, LPERR07G21690, LPERR07G21700, LPERR07G21730,
LPERR07G21850, LPERR07G21860, LPERR07G21870, LPERR07G21910, LPERR07G22000, LPERR07G22010, LPERR07G22020, LPERR07G22070, LPERR07G22130, LPERR07G22160, LPERR07G22190, LPERR07G22210, LPERR07G22220, LPERR07G22340, LPERR07G22430, LPERR07G22440, LPERR07G22450, LPERR07G22460, LPERR07G22480, LPERR07G22540, LPERR07G22600, LPERR07G22670, LPERR07G22710, LPERR07G22740, LPERR07G22760,
LPERR07G22770, LPERR07G22780, LPERR07G22860, LPERR07G22910, LPERR07G22970, LPERR07G23030, LPERR07G23060, LPERR07G23070, LPERR07G23160, LPERR07G23280, LPERR07G23340, LPERR07G23370, LPERR07G23400, LPERR07G23490, LPERR07G23520, LPERR07G23570, LPERR07G23650, LPERR07G23700, LPERR07G23710, LPERR07G23730, LPERR07G23740, LPERR07G23790, LPERR07G23840, LPERR07G23860, LPERR07G23870,
LPERR07G23880, LPERR07G23930, LPERR07G23940, LPERR07G23980, LPERR07G23990, LPERR07G24030, LPERR07G24180, LPERR07G24200, LPERR07G24210, LPERR07G24260, LPERR08G00090, LPERR08G00100, LPERR08G00120, LPERR08G00180, LPERR08G00190, LPERR08G00200, LPERR08G00230, LPERR08G00240, LPERR08G00290, LPERR08G00320, LPERR08G00440, LPERR08G00460, LPERR08G00610, LPERR08G00630, LPERR08G00680,
LPERR08G00740, LPERR08G00760, LPERR08G00770, LPERR08G00850, LPERR08G00870, LPERR08G00890, LPERR08G00940, LPERR08G01010, LPERR08G01070, LPERR08G01080, LPERR08G01090, LPERR08G01110, LPERR08G01290, LPERR08G01320, LPERR08G01340, LPERR08G01380, LPERR08G01410, LPERR08G01430, LPERR08G01450, LPERR08G01460, LPERR08G01480, LPERR08G01530, LPERR08G01580, LPERR08G01610, LPERR08G01620,
LPERR08G01640, LPERR08G01660, LPERR08G01670, LPERR08G01690, LPERR08G01700, LPERR08G01710, LPERR08G01730, LPERR08G01820, LPERR08G01860, LPERR08G01920, LPERR08G01950, LPERR08G01980, LPERR08G02010, LPERR08G02020, LPERR08G02100, LPERR08G02110, LPERR08G02140, LPERR08G02150, LPERR08G02180, LPERR08G02240, LPERR08G02250, LPERR08G02260, LPERR08G02290, LPERR08G02300, LPERR08G02320,
LPERR08G02330, LPERR08G02350, LPERR08G02360, LPERR08G02400, LPERR08G02440, LPERR08G02450, LPERR08G02480, LPERR08G02500, LPERR08G02540, LPERR08G02550, LPERR08G02610, LPERR08G02670, LPERR08G02680, LPERR08G02700, LPERR08G02710, LPERR08G02740, LPERR08G02760, LPERR08G02780, LPERR08G02830, LPERR08G02850, LPERR08G02940, LPERR08G03000, LPERR08G03060, LPERR08G03070, LPERR08G03150,
LPERR08G03170, LPERR08G03250, LPERR08G03280, LPERR08G03310, LPERR08G03350, LPERR08G03360, LPERR08G03370, LPERR08G03480, LPERR08G03490, LPERR08G03520, LPERR08G03570, LPERR08G03610, LPERR08G03670, LPERR08G03680, LPERR08G03710, LPERR08G03720, LPERR08G03860, LPERR08G03950, LPERR08G03990, LPERR08G04000, LPERR08G04020, LPERR08G04130, LPERR08G04160, LPERR08G04240, LPERR08G04250,
LPERR08G04260, LPERR08G04350, LPERR08G04370, LPERR08G04380, LPERR08G04390, LPERR08G04400, LPERR08G04450, LPERR08G04470, LPERR08G04500, LPERR08G04540, LPERR08G04550, LPERR08G04560, LPERR08G04610, LPERR08G04650, LPERR08G04680, LPERR08G04690, LPERR08G04720, LPERR08G04740, LPERR08G04760, LPERR08G04800, LPERR08G04810, LPERR08G04830, LPERR08G04840, LPERR08G04910, LPERR08G04960,
LPERR08G04970, LPERR08G05030, LPERR08G05050, LPERR08G05060, LPERR08G05070, LPERR08G05080, LPERR08G05090, LPERR08G05120, LPERR08G05160, LPERR08G05170, LPERR08G05200, LPERR08G05220, LPERR08G05290, LPERR08G05310, LPERR08G05330, LPERR08G05410, LPERR08G05420, LPERR08G05450, LPERR08G05480, LPERR08G05510, LPERR08G05540, LPERR08G05650, LPERR08G05790, LPERR08G05810, LPERR08G05920,
LPERR08G05950, LPERR08G06050, LPERR08G06060, LPERR08G06070, LPERR08G06100, LPERR08G06120, LPERR08G06140, LPERR08G06150, LPERR08G06240, LPERR08G06250, LPERR08G06280, LPERR08G06370, LPERR08G06520, LPERR08G06570, LPERR08G06590, LPERR08G06670, LPERR08G06680, LPERR08G06740, LPERR08G06800, LPERR08G06810, LPERR08G06820, LPERR08G06910, LPERR08G06920, LPERR08G06930, LPERR08G07120,
LPERR08G07180, LPERR08G07200, LPERR08G07230, LPERR08G07290, LPERR08G07350, LPERR08G07440, LPERR08G07470, LPERR08G07540, LPERR08G07650, LPERR08G07670, LPERR08G07680, LPERR08G07750, LPERR08G07810, LPERR08G07820, LPERR08G07840, LPERR08G07930, LPERR08G07990, LPERR08G08020, LPERR08G08030, LPERR08G08110, LPERR08G08120, LPERR08G08150, LPERR08G08210, LPERR08G08300, LPERR08G08310,
LPERR08G08320, LPERR08G08340, LPERR08G08360, LPERR08G08500, LPERR08G08520, LPERR08G08590, LPERR08G08630, LPERR08G08670, LPERR08G08700, LPERR08G08800, LPERR08G08820, LPERR08G08840, LPERR08G08900, LPERR08G08910, LPERR08G08930, LPERR08G08940, LPERR08G08980, LPERR08G09020, LPERR08G09080, LPERR08G09120, LPERR08G09130, LPERR08G09160, LPERR08G09210, LPERR08G09250, LPERR08G09270,
LPERR08G09320, LPERR08G09420, LPERR08G09430, LPERR08G09460, LPERR08G09490, LPERR08G09500, LPERR08G09590, LPERR08G09610, LPERR08G09630, LPERR08G09680, LPERR08G09690, LPERR08G09740, LPERR08G09770, LPERR08G09800, LPERR08G09880, LPERR08G09990, LPERR08G10010, LPERR08G10030, LPERR08G10040, LPERR08G10090, LPERR08G10150, LPERR08G10170, LPERR08G10190, LPERR08G10210, LPERR08G10230,
LPERR08G10250, LPERR08G10370, LPERR08G10390, LPERR08G10470, LPERR08G10480, LPERR08G10660, LPERR08G10730, LPERR08G10770, LPERR08G10780, LPERR08G10840, LPERR08G10870, LPERR08G10880, LPERR08G10950, LPERR08G10990, LPERR08G11000, LPERR08G11020, LPERR08G11040, LPERR08G11090, LPERR08G11120, LPERR08G11150, LPERR08G11160, LPERR08G11180, LPERR08G11380, LPERR08G11420, LPERR08G11430,
LPERR08G11490, LPERR08G11530, LPERR08G11580, LPERR08G11640, LPERR08G11680, LPERR08G11710, LPERR08G11730, LPERR08G11770, LPERR08G11780, LPERR08G11830, LPERR08G11900, LPERR08G12000, LPERR08G12020, LPERR08G12040, LPERR08G12060, LPERR08G12070, LPERR08G12090, LPERR08G12160, LPERR08G12210, LPERR08G12220, LPERR08G12240, LPERR08G12270, LPERR08G12280, LPERR08G12310, LPERR08G12340,
LPERR08G12350, LPERR08G12380, LPERR08G12410, LPERR08G12420, LPERR08G12460, LPERR08G12510, LPERR08G12530, LPERR08G12550, LPERR08G12560, LPERR08G12590, LPERR08G12660, LPERR08G12700, LPERR08G12710, LPERR08G12730, LPERR08G12840, LPERR08G12870, LPERR08G12900, LPERR08G12980, LPERR08G13020, LPERR08G13040, LPERR08G13060, LPERR08G13110, LPERR08G13140, LPERR08G13150, LPERR08G13160,
LPERR08G13190, LPERR08G13210, LPERR08G13230, LPERR08G13280, LPERR08G13290, LPERR08G13310, LPERR08G13320, LPERR08G13330, LPERR08G13340, LPERR08G13510, LPERR08G13630, LPERR08G13720, LPERR08G13770, LPERR08G13780, LPERR08G13810, LPERR08G13830, LPERR08G13860, LPERR08G13900, LPERR08G13910, LPERR08G13940, LPERR08G14000, LPERR08G14040, LPERR08G14050, LPERR08G14100, LPERR08G14110,
LPERR08G14210, LPERR08G14230, LPERR08G14300, LPERR08G14310, LPERR08G14350, LPERR08G14370, LPERR08G14390, LPERR08G14400, LPERR08G14430, LPERR08G14480, LPERR08G14510, LPERR08G14560, LPERR08G14570, LPERR08G14590, LPERR08G14600, LPERR08G14610, LPERR08G14750, LPERR08G14820, LPERR08G14840, LPERR08G14850, LPERR08G14890, LPERR08G15060, LPERR08G15110, LPERR08G15180, LPERR08G15220,
LPERR08G15240, LPERR08G15360, LPERR08G15370, LPERR08G15410, LPERR08G15440, LPERR08G15500, LPERR08G15510, LPERR08G15520, LPERR08G15540, LPERR08G15580, LPERR08G15620, LPERR08G15640, LPERR08G15690, LPERR08G15770, LPERR08G15840, LPERR08G15890, LPERR08G15900, LPERR08G15960, LPERR08G15970, LPERR08G15990, LPERR08G16020, LPERR08G16080, LPERR08G16140, LPERR08G16180, LPERR08G16540,
LPERR08G16560, LPERR08G16590, LPERR08G16620, LPERR08G16700, LPERR08G16710, LPERR08G16770, LPERR08G16780, LPERR08G16790, LPERR08G16810, LPERR08G16820, LPERR08G16830, LPERR08G16840, LPERR08G16860, LPERR08G16940, LPERR08G16970, LPERR08G17020, LPERR08G17030, LPERR08G17060, LPERR08G17070, LPERR08G17180, LPERR08G17240, LPERR08G17340, LPERR08G17400, LPERR08G17440, LPERR08G17450,
LPERR08G17490, LPERR08G17530, LPERR08G17650, LPERR08G17670, LPERR08G17680, LPERR08G17720, LPERR08G17730, LPERR08G17800, LPERR08G17820, LPERR08G17830, LPERR08G17880, LPERR08G17910, LPERR08G18000, LPERR08G18010, LPERR08G18020, LPERR08G18040, LPERR08G18070, LPERR08G18100, LPERR08G18160, LPERR08G18200, LPERR08G18310, LPERR08G18350, LPERR08G18400, LPERR08G18440, LPERR08G18610,
LPERR08G18650, LPERR08G18670, LPERR08G18680, LPERR08G18730, LPERR08G18750, LPERR08G18760, LPERR08G18770, LPERR08G18800, LPERR08G18860, LPERR08G18880, LPERR08G18940, LPERR08G19120, LPERR08G19180, LPERR08G19210, LPERR08G19270, LPERR08G19290, LPERR08G19300, LPERR08G19320, LPERR08G19340, LPERR08G19380, LPERR08G19390, LPERR08G19400, LPERR08G19420, LPERR08G19460, LPERR08G19470,
LPERR08G19510, LPERR08G19570, LPERR08G19580, LPERR08G19590, LPERR08G19640, LPERR08G19670, LPERR08G19680, LPERR08G19850, LPERR08G19890, LPERR08G20020, LPERR08G20090, LPERR08G20130, LPERR08G20170, LPERR08G20180, LPERR08G20200, LPERR08G20240, LPERR08G20370, LPERR08G20470, LPERR08G20490, LPERR08G20600, LPERR08G20610, LPERR08G20670, LPERR08G20680, LPERR08G20750, LPERR08G20800

Regulon: LPERR06G04830 targets
